Organism: Homo sapiens
Evidence: text mining, prediction, high-throughput screens or automatic expansion of pathway diagrams; not curated as such by hand

Text-mined or predicted regulation:
1. Transcription factors without a cited paper, each regulates transcription of [this gene product]: CEBPA, E2F1, E2F4, EGR1, ESR1, FOS, FOXA1, GATA2, GATA3, HNF4A, SPI1, STAT1, TFAP2C [PAZAR, DoRothEA confidence D]; CTCF [ENCODE-proximal, PAZAR, DoRothEA confidence D]; SOX9 [ReMap, DoRothEA confidence D]

Target: DPY19L1
Identifier: Q2PZI1
Protein name: Protein C-mannosyl-transferase DPY19L1